A KEGG organism pathway
Organism: Thermoproteus tenax (Prokaryotes > Archaea > Thermoproteota > Thermoproteus)
Projected from a reference pathway through KEGG orthologs, so not all of it need apply to this organism.

Reactions:
* L-Asparagine => L-Aspartate. L-Asparagine + H2O <=> L-Aspartate + Ammonia (R00485, EC 3.5.1.1). Catalysed by L-asparaginase / beta-aspartyl-peptidase: ybiK (TTX_1564).
* 3-Cyano-L-alanine => gamma-Glutamyl-beta-cyanoalanine. 3-Cyano-L-alanine + L-Glutamate <=> gamma-Glutamyl-beta-cyanoalanine + H2O (R03970, EC 2.3.2.2). Catalysed by gamma-glutamyltranspeptidase / glutathione hydrolase: ggt (TTX_0360).
* 3-Aminopropiononitrile => gamma-Glutamyl-beta-aminopropiononitrile. 3-Aminopropiononitrile + L-Glutamate <=> gamma-Glutamyl-beta-aminopropiononitrile + H2O (R03971, EC 2.3.2.2). Catalysed by gamma-glutamyltranspeptidase / glutathione hydrolase: ggt.
* Dhurrin => (S)-4-Hydroxymandelonitrile. Dhurrin + H2O <=> (S)-4-Hydroxymandelonitrile + beta-D-Glucose (R10035, EC 3.2.1.21). Catalysed by beta-glucosidase: lacS (TTX_1532).
* Glycine <=> L-Serine. 5,10-Methylenetetrahydrofolate + Glycine + H2O <=> Tetrahydrofolate + L-Serine (R00945, EC 2.1.2.1). Catalysed by glycine hydroxymethyltransferase: TTX_1905.
* Prunasin => Mandelonitrile. Prunasin + H2O <=> Mandelonitrile + D-Glucose (R02558, EC 3.2.1.21). Catalysed by beta-glucosidase: lacS.
* Amygdalin => Prunasin. Prunasin + D-Glucose <=> Amygdalin + H2O (R02985, EC 3.2.1.21). Catalysed by beta-glucosidase: lacS.
* Lotaustralin => (2R)-2-Hydroxy-2-methylbutanenitrile. Lotaustralin + H2O <=> (2R)-2-Hydroxy-2-methylbutanenitrile + beta-D-Glucose (R10039, EC 3.2.1.21). Catalysed by beta-glucosidase: lacS.
* Linamarin => Acetone cyanohydrin. Linamarin + H2O <=> Acetone cyanohydrin + beta-D-Glucose (R10040, EC 3.2.1.21). Catalysed by beta-glucosidase: lacS.

Name of this pathway: Cyanoamino acid metabolism - Thermoproteus tenax
KEGG pathway ttn00460
Class: Metabolism > Metabolism of other amino acids
